UMP biosynthesis via de novo pathway in Pectobacterium atrosepticum SCRI1043

Class: Pyrimidine metabolism. Proteins placed by automatic annotation (unreviewed entries).

Sub-pathway: (S)-dihydroorotate from bicarbonate
Step 1 of 3: carbamoyl-phosphate synthase (glutamine-hydrolyzing) (EC 6.3.5.5); carbamoyl-phosphate synthase (ammonia) (EC 6.3.4.16). Genes: carB (ECA3870, Q6D0C9)
  hydrogencarbonate + L-glutamine + 2 ATP + H2O = carbamoyl phosphate + L-glutamate + 2 ADP + phosphate + 2 H(+) [RHEA:18633]
  hydrogencarbonate + NH4(+) + 2 ATP = carbamoyl phosphate + 2 ADP + phosphate + 2 H(+) [RHEA:18029]

Sub-pathway: UMP from orotate
Step 1 of 2: orotate phosphoribosyltransferase (EC 2.4.2.10). Genes: pyrE (ECA0141, Q6DAW1)
  orotidine 5'-phosphate + diphosphate = orotate + 5-phospho-alpha-D-ribose 1-diphosphate [RHEA:10380]
